Regulon: ORGLA01G0258000 targets
Species: Oryza glaberrima
Database: PlantRegMap
Method: promoter motif matches that lie in conserved elements or pass the FunTFBS conservation filter

Targets with a functional binding site (FunTFBS) (68):
EPlOGLG00000002587, EPlOGLG00000002734, EPlOGLG00000003223, EPlOGLG00000003284, EPlOGLG00000003322, EPlOGLG00000003333, EPlOGLG00000003336, EPlOGLG00000003367, EPlOGLG00000003377, EPlOGLG00000003394, EPlOGLG00000003401, EPlOGLG00000003471, EPlOGLG00000003847, EPlOGLG00000003882, EPlOGLG00000003887, EPlOGLG00000004019, EPlOGLG00000004088, EPlOGLG00000004194, EPlOGLG00000004198, EPlOGLG00000004291, EPlOGLG00000005487, EPlOGLG00000008950, EPlOGLG00000009039, EPlOGLG00000010344, EPlOGLG00000010687,
EPlOGLG00000012113, EPlOGLG00000013184, EPlOGLG00000014562, EPlOGLG00000014966, EPlOGLG00000016252, EPlOGLG00000016800, EPlOGLG00000018199, EPlOGLG00000018917, EPlOGLG00000018996, EPlOGLG00000021392, EPlOGLG00000021429, EPlOGLG00000022180, EPlOGLG00000023012, EPlOGLG00000024004, EPlOGLG00000026341, EPlOGLG00000027307, EPlOGLG00000027414, EPlOGLG00000027658, EPlOGLG00000028376, EPlOGLG00000029566, EPlOGLG00000029940, EPlOGLG00000031665, EPlOGLG00000039152, EPlOGLG00000039369, ORGLA01G0030400,
ORGLA01G0177300, ORGLA01G0217300, ORGLA01G0232900, ORGLA01G0308700, ORGLA02G0053900, ORGLA02G0093600, ORGLA02G0171800, ORGLA02G0205400, ORGLA03G0044200, ORGLA03G0115600, ORGLA03G0372800, ORGLA04G0047000, ORGLA04G0069700, ORGLA05G0156000, ORGLA06G0137500, ORGLA07G0264900, ORGLA08G0002900, ORGLA10G0086100

Targets with a motif in a conserved element (149):
ORGLA08G0165600 EPlOGLG00000031596 EPlOGLG00000010805 EPlOGLG00000028232 EPlOGLG00000008780 EPlOGLG00000025982 ORGLA08G0215200 ORGLA06G0099400 EPlOGLG00000034440 ORGLA01G0212400 ORGLA05G0078000 ORGLA06G0198700 EPlOGLG00000032859 EPlOGLG00000005900 EPlOGLG00000003963 ORGLA02G0071800 EPlOGLG00000010741 EPlOGLG00000020728 EPlOGLG00000026784 ORGLA09G0155700 EPlOGLG00000031008 EPlOGLG00000008984 ORGLA07G0128600 EPlOGLG00000011559 EPlOGLG00000023322
EPlOGLG00000034747 ORGLA01G0216900 EPlOGLG00000025645 EPlOGLG00000033023 EPlOGLG00000010864 EPlOGLG00000034774 EPlOGLG00000005788 ORGLA02G0335600 EPlOGLG00000006406 EPlOGLG00000029872 ORGLA07G0130000 EPlOGLG00000021527 ORGLA01G0333300 ORGLA01G0314300 EPlOGLG00000008717 ORGLA01G0352300 EPlOGLG00000000706 EPlOGLG00000014056 EPlOGLG00000013762 EPlOGLG00000012912 EPlOGLG00000013102 EPlOGLG00000014609 EPlOGLG00000036585 EPlOGLG00000025539 EPlOGLG00000016652
EPlOGLG00000034314 EPlOGLG00000027401 ORGLA01G0145000 ORGLA03G0380900 ORGLA02G0248900 ORGLA06G0238300 EPlOGLG00000003444 ORGLA09G0023600 EPlOGLG00000008595 EPlOGLG00000017005 EPlOGLG00000004070 EPlOGLG00000021432 EPlOGLG00000028378 EPlOGLG00000003981 EPlOGLG00000005447 ORGLA03G0012900 EPlOGLG00000028033 EPlOGLG00000010495 ORGLA03G0347100 EPlOGLG00000021259 EPlOGLG00000001018 ORGLA01G0384700 EPlOGLG00000010367 ORGLA03G0304500 EPlOGLG00000020569
EPlOGLG00000003363 EPlOGLG00000040466 EPlOGLG00000025300 ORGLA06G0134800 ORGLA03G0229000 ORGLA05G0210400 EPlOGLG00000037900 EPlOGLG00000010651 EPlOGLG00000003460 ORGLA02G0010100 ORGLA05G0122900 EPlOGLG00000010035 ORGLA03G0214600 EPlOGLG00000026576 EPlOGLG00000029980 EPlOGLG00000002263 ORGLA01G0108100 EPlOGLG00000017143 EPlOGLG00000023156 ORGLA12G0093800 EPlOGLG00000033687 EPlOGLG00000039094 ORGLA06G0231200 EPlOGLG00000026736 EPlOGLG00000006767
EPlOGLG00000025595 EPlOGLG00000003235 ORGLA01G0335600 EPlOGLG00000024671 ORGLA08G0020400 ORGLA04G0236000 EPlOGLG00000023849 ORGLA03G0002700 EPlOGLG00000019183 ORGLA10G0074500 EPlOGLG00000004743 EPlOGLG00000031439 ORGLA02G0222000 EPlOGLG00000008677 EPlOGLG00000006442 EPlOGLG00000029939 EPlOGLG00000025537 EPlOGLG00000021421 EPlOGLG00000003393 ORGLA05G0016800 ORGLA02G0137000 EPlOGLG00000025971 EPlOGLG00000025085 EPlOGLG00000040600 EPlOGLG00000040294
EPlOGLG00000013610 ORGLA01G0174100 EPlOGLG00000021657 ORGLA03G0363800 EPlOGLG00000003295 ORGLA03G0060800 EPlOGLG00000003397 ORGLA01G0065900 ORGLA02G0047100 ORGLA10G0078500 ORGLA01G0352400 ORGLA07G0135900 ORGLA05G0017200 EPlOGLG00000002005 ORGLA08G0040700 EPlOGLG00000040421 ORGLA01G0391300 EPlOGLG00000007276 EPlOGLG00000026711 EPlOGLG00000009938 EPlOGLG00000036593 EPlOGLG00000005290 ORGLA03G0223700 EPlOGLG00000029322
